A KEGG organism pathway
Organism: Moraxella haemolytica (Prokaryotes > Bacteria > other Gammaproteobacteria > Moraxella)
Derived from the reference map by orthology, which does not show that the pathway is active here.

Reaction sequence 1
Step 1: L-Aspartate => 4-Phospho-L-aspartate. ATP + L-Aspartate <=> ADP + 4-Phospho-L-aspartate (R00480, EC 2.7.2.4). Catalysed by aspartate kinase: LU276_03705.
Step 2: 4-Phospho-L-aspartate => L-Aspartate 4-semialdehyde. L-Aspartate 4-semialdehyde + Orthophosphate + NADP+ <=> 4-Phospho-L-aspartate + NADPH + H+ (R02291, EC 1.2.1.11). Catalysed by aspartate-semialdehyde dehydrogenase: asd (LU276_05780).
Step 3: L-Aspartate 4-semialdehyde <=> L-Homoserine. L-Homoserine + NAD+ <=> L-Aspartate 4-semialdehyde + NADH + H+ (R01773, EC 1.1.1.3). Catalysed by homoserine dehydrogenase: LU276_02700. Alternatively: L-Homoserine + NADP+ <=> L-Aspartate 4-semialdehyde + NADPH + H+ (R01775, EC 1.1.1.3). Catalysed by homoserine dehydrogenase: LU276_02700.
Step 4: L-Homoserine => O-Phospho-L-homoserine. ATP + L-Homoserine <=> ADP + O-Phospho-L-homoserine (R01771, EC 2.7.1.39). Catalysed by homoserine kinase type II: LU276_08870.
Step 5: O-Phospho-L-homoserine => L-Threonine. O-Phospho-L-homoserine + H2O <=> L-Threonine + Orthophosphate (R01466, EC 4.2.3.1). Catalysed by threonine synthase: thrC (LU276_09860).

Reaction sequence 2
Step 1: 3-Phospho-D-glycerate <=> 3-Phosphonooxypyruvate. 3-Phospho-D-glycerate + NAD+ <=> 3-Phosphonooxypyruvate + NADH + H+ (R01513, EC 1.1.1.95). Catalysed by D-3-phosphoglycerate dehydrogenase / 2-oxoglutarate reductase: serA (LU276_01320).
Step 2: 3-Phosphonooxypyruvate <=> O-Phospho-L-serine. O-Phospho-L-serine + 2-Oxoglutarate <=> 3-Phosphonooxypyruvate + L-Glutamate (R04173, EC 2.6.1.52). Catalysed by phosphoserine aminotransferase: serC (LU276_04630).
Step 3: O-Phospho-L-serine => L-Serine. O-Phospho-L-serine + H2O <=> L-Serine + Orthophosphate (R00582, EC 3.1.3.3). Catalysed by phosphoserine phosphatase: serB (LU276_02430).

Reaction sequence 3
Step 1: Glycine + Lipoylprotein <=> [Protein]-S8-aminomethyldihydrolipoyllysine + CO2 (R03425, EC 1.4.4.2). Catalysed by glycine cleavage system P protein (glycine dehydrogenase): gcvP (LU276_03370).
Step 2: [Protein]-S8-aminomethyldihydrolipoyllysine + Tetrahydrofolate <=> Dihydrolipoylprotein + 5,10-Methylenetetrahydrofolate + Ammonia (R04125, EC 2.1.2.10). Catalysed by glycine cleavage system T protein (aminomethyltransferase): gcvT (LU276_03385).
Step 3: Dihydrolipoylprotein => Lipoylprotein. Dihydrolipoylprotein + NAD+ <=> Lipoylprotein + NADH + H+ (R03815, EC 1.8.1.4). Catalysed by dihydrolipoyl dehydrogenase: lpdA (LU276_00325).
Step 4: From the substrate of step 2: Glycine + Tetrahydrofolate => Ammonia + 5,10-Methylenetetrahydrofolate. Glycine + Tetrahydrofolate + NAD+ <=> 5,10-Methylenetetrahydrofolate + Ammonia + CO2 + NADH + H+ (R01221, EC 1.4.1.27). Catalysed by glycine cleavage system P protein (glycine dehydrogenase): gcvP; dihydrolipoyl dehydrogenase: lpdA; glycine cleavage system T protein (aminomethyltransferase): gcvT; glycine cleavage system H protein: gcvH (LU276_03375).

Further reactions
- L-Aspartate 4-semialdehyde => L-2,4-Diaminobutanoate. L-Glutamate + L-Aspartate 4-semialdehyde <=> 2-Oxoglutarate + L-2,4-Diaminobutanoate (R06977, EC 2.6.1.76). Catalysed by diaminobutyrate-2-oxoglutarate transaminase: LU276_07410.
- Glycine <=> L-Serine. 5,10-Methylenetetrahydrofolate + Glycine + H2O <=> Tetrahydrofolate + L-Serine (R00945, EC 2.1.2.1). Catalysed by glycine hydroxymethyltransferase: LU276_08100.
- L-Serine => Pyruvate. L-Serine <=> Pyruvate + Ammonia (R00220, EC 4.3.1.17, 4.3.1.19). Catalysed by L-serine dehydratase: LU276_04875; threonine dehydratase: ilvA (LU276_03020).
- L-2,4-Diaminobutanoate => 1,3-Diaminopropane. L-2,4-Diaminobutanoate <=> 1,3-Diaminopropane + CO2 (R07650, EC 4.1.1.86). Catalysed by L-2,4-diaminobutyrate decarboxylase: LU276_07375.
- L-Threonine <=> Glycine. L-Threonine <=> Glycine + Acetaldehyde (R00751, EC 4.1.2.48). Catalysed by threonine aldolase: LU276_02040.
- Glycine <=> L-Allothreonine. L-Allothreonine <=> Glycine + Acetaldehyde (R06171, EC 4.1.2.48). Catalysed by threonine aldolase: LU276_02040.
- L-Threonine => 2-Oxobutanoate. L-Threonine <=> 2-Oxobutanoate + Ammonia (R00996, EC 4.3.1.19). Catalysed by threonine dehydratase: ilvA.
- L-Serine => Phosphatidylserine. CDP-diacylglycerol + L-Serine <=> CMP + Phosphatidylserine (R01800, EC 2.7.8.8). Catalysed by CDP-diacylglycerol---serine O-phosphatidyltransferase: pssA (LU276_07610).
- L-Serine => L-Tryptophan. L-Serine + Indoleglycerol phosphate <=> L-Tryptophan + D-Glyceraldehyde 3-phosphate + H2O (R02722, EC 4.2.1.20). Catalysed by tryptophan synthase alpha chain: trpA (LU276_07005); tryptophan synthase beta chain: trpB (LU276_07010).
- D-Glycerate <=> Hydroxypyruvate. D-Glycerate + NAD+ <=> Hydroxypyruvate + NADH + H+ (R01388, EC 1.1.1.29). Catalysed by glycerate dehydrogenase: LU276_01400.
- 2-Phospho-D-glycerate <=> 3-Phospho-D-glycerate (R01518, EC 5.4.2.12). Catalysed by 2,3-bisphosphoglycerate-independent phosphoglycerate mutase: gpmI (LU276_05280).

This pathway is Glycine, serine and threonine metabolism - Moraxella haemolytica.
KEGG pathway mhac00260
Class: Metabolism > Amino acid metabolism

Modules complete in this genome
- Serine biosynthesis, glycerate-3P => serine (M00020)
- Threonine biosynthesis, aspartate => homoserine => threonine (M00018)
- Glycine cleavage system (M00621)
